Organism: Spirodela polyrhiza
Source: MapMan bin assignment (MapMan store resource 545)

Genes assigned to this bin (4):
spipo0g0150600 spipo17g0028800 spipo1g0068000 spipo11g0041200

MapMan bin: Solute transport > channels > mechanosensitive cation channel (MCA)
Identifier: 24.3.6
Parent bin: Solute transport > channels
